Path2Models BMID000000142580: Glyoxylate and dicarboxylate metabolism
Organism: Thermus sp. CCB_US3_UF1
25 reactions and 22 genes.
The model assigns no subsystems; reactions are grouped by the KEGG pathway of their KEGG reaction, so a group may be only a fragment of its pathway. Arrows are two-way because the pipeline did not curate directions.

reaction | equation | compartment | EC | gene rule | PMID
isocitrate hydro-lyase (cis-aconitate-forming) | H2O + cis-aconitate(3-) <-> isocitrate(3-) | intracellular | 4.2.1.3 | TCCBUS3UF1_14810 | -
isocitrate glyoxylate-lyase (succinate-forming) | isocitrate(3-) <-> succinate(2-) + glyoxylate | intracellular | 4.1.3.1 | TCCBUS3UF1_19380 | -
L-Serine:glyoxylate aminotransferase | L-serine + glyoxylate <-> glycine + 3-hydroxypyruvate | intracellular | 2.6.1.45 | TCCBUS3UF1_19850 or TCCBUS3UF1_5210 | -
5,10-Methylenetetrahydrofolate:glycine hydroxymethyltransferase | (6R)-5,10-methylenetetrahydrofolate + H2O + glycine <-> L-serine + (6S)-5,6,7,8-tetrahydrofolate | intracellular | 2.1.2.1 | TCCBUS3UF1_5210 or TCCBUS3UF1_7810 | -
10-Formyltetrahydrofolate amidohydrolase | H2O + 10-formyltetrahydrofolate(2-) <-> H(+) + formate + (6S)-5,6,7,8-tetrahydrofolate | intracellular | 3.5.1.10 | TCCBUS3UF1_6820 | -
Formate:NAD+ oxidoreductase | formate + NAD(+) <-> NADH(2-) + CO(2) | intracellular | 1.2.1.2 | TCCBUS3UF1_11960 | -
glycine synthase | glycine + (6S)-5,6,7,8-tetrahydrofolate + NAD(+) <-> NADH(2-) + CO(2) + NH4(+) + (6R)-5,10-methylenetetrahydrofolate | intracellular | 1.4.4.2, 1.8.1.4, 2.1.2.10 | TCCBUS3UF1_7820 or TCCBUS3UF1_7810 | -
(S)-malate:NAD+ oxidoreductase | H(+) + NADH(2-) + oxaloacetate <-> NAD(+) + (S)-malate | intracellular | 1.1.1.299, 1.1.1.37, 1.1.1.38 | TCCBUS3UF1_8010 | -
acetyl-CoA:glyoxylate C-acetyltransferase (thioester-hydrolysing, carboxymethyl-forming) | H2O + acetyl-CoA(4-) + glyoxylate <-> H(+) + CoA + (S)-malate | intracellular | 2.3.3.9, 4.1.3.2 | TCCBUS3UF1_17170 | -
D-Glycerate:NAD+ 2-oxidoreductase | H(+) + NADH(2-) + 3-hydroxypyruvate <-> D-glycerate + NAD(+) | intracellular | 1.1.1.26, 1.1.1.29, 1.1.1.79, 1.1.1.81 | TCCBUS3UF1_17210 | -
D-Glycerate:NADP+ 2-oxidoreductase | H(+) + 3-hydroxypyruvate + NADPH <-> D-glycerate + NADP(+) | intracellular | 1.1.1.79, 1.1.1.81, 1.1.1.92 | TCCBUS3UF1_17210 | -
glycolate:NADP+ oxidoreductase | H(+) + NADPH + glyoxylate <-> glycolate + NADP(+) | intracellular | 1.1.1.26, 1.1.1.79 | TCCBUS3UF1_17190 or TCCBUS3UF1_17200 | -
Glycolate:oxygen 2-oxidoreductase | hydrogen peroxide + glyoxylate <-> glycolate + dioxygen | intracellular | 1.1.3.-, 1.1.3.15 | TCCBUS3UF1_17190 or TCCBUS3UF1_17200 | -
Glycolate:NAD+ oxidoreductase | H(+) + NADH(2-) + glyoxylate <-> glycolate + NAD(+) | intracellular | 1.1.1.26, 1.1.1.29, 1.1.1.79 | TCCBUS3UF1_17190 or TCCBUS3UF1_17200 | -
glycolate:acceptor 2-oxidoreductase | AH2 + glyoxylate <-> glycolate + an oxidized electron acceptor | intracellular | 1.1.99.14 | TCCBUS3UF1_17190 or TCCBUS3UF1_17200 | -
L-Glutamate:ammonia ligase (ADP-forming) | H(+) + L-glutamine zwitterion + ADP + phosphate <-> NH4(+) + ATP + L-glutamate | intracellular | 6.3.1.2 | TCCBUS3UF1_6750 | -
Glycine:2-oxoglutarate aminotransferase | 2-oxoglutarate + glycine <-> glyoxylate + L-glutamate | intracellular | 2.6.1.4, 2.6.1.44 | TCCBUS3UF1_19850 | -
4-hydroxy-2-oxoglutarate glyoxylate-lyase (pyruvate-forming) | pyruvate + glyoxylate <-> 4-hydroxy-2-oxoglutarate(2-) | intracellular | 4.1.1.3, 4.1.2.14, 4.1.3.16 | TCCBUS3UF1_1090 | -
citrate hydro-lyase (cis-aconitate-forming) | H2O + cis-aconitate(3-) <-> citrate | intracellular | 4.2.1.3, 4.2.1.4 | TCCBUS3UF1_14810 | -
acetyl-CoA:oxaloacetate C-acetyltransferase (thioester-hydrolysing) | H2O + acetyl-CoA(4-) + oxaloacetate <-> H(+) + CoA + citrate | intracellular | 2.3.3.1, 2.3.3.3, 4.1.3.7 | TCCBUS3UF1_18720 | -
Acetyl-CoA:acetyl-CoA C-acetyltransferase | CoA + acetoacetyl-CoA(4-) <-> 2 acetyl-CoA(4-) | intracellular | 2.3.1.16, 2.3.1.9 | TCCBUS3UF1_8750 | -
(R)-Methylmalonyl-CoA CoA-carbonylmutase | succinyl-CoA(5-) <-> (R)-methylmalonyl-CoA(5-) | intracellular | 5.4.99.2 | TCCBUS3UF1_14440 or TCCBUS3UF1_14470 or TCCBUS3UF1_8410 | -
Methylmalonyl-CoA epimerase | (R)-methylmalonyl-CoA(5-) <-> (S)-methylmalonyl-CoA(5-) | intracellular | 5.1.99.1 | TCCBUS3UF1_4200 | -
(3R)-3-Hydroxybutanoyl-CoA hydro-lyase | H2O + crotonoyl-CoA(4-) <-> (R)-3-hydroxybutanoyl-CoA(4-) | intracellular | 1.1.1.36, 4.2.1.55 | TCCBUS3UF1_17090 | -
(2S)-ethylmalonyl-CoA epimerase | (2S)-ethylmalonyl-CoA <-> (S)-ethylmalonyl-CoA | intracellular | 5.1.99.1 | TCCBUS3UF1_4200 | -

Genes: TCCBUS3UF1_14810, TCCBUS3UF1_18720, TCCBUS3UF1_8010, TCCBUS3UF1_8750, TCCBUS3UF1_6750, TCCBUS3UF1_19850, TCCBUS3UF1_5210, TCCBUS3UF1_7810, TCCBUS3UF1_17210, TCCBUS3UF1_14440, TCCBUS3UF1_14470, TCCBUS3UF1_8410, TCCBUS3UF1_4200, TCCBUS3UF1_17170, TCCBUS3UF1_1090, TCCBUS3UF1_19380, TCCBUS3UF1_6820, TCCBUS3UF1_17190, TCCBUS3UF1_17200, TCCBUS3UF1_11960, TCCBUS3UF1_17090, TCCBUS3UF1_7820